Isoprenoid biosynthesis in Geitlerinema PCC 7407

Genome GCF_000317045.1 (Cyanobacteriota); 11 of 18 orthologous groups present.

- GlpA, Glycerol-3-phosphate dehydrogenase (COG0578; EC 1.1.5.3): GEI7407_RS11135 (WP_015172270.1, 564 aa)
- GpsA, Glycerol-3-phosphate dehydrogenase (COG0240; EC 1.1.1.94): GEI7407_RS06770 (WP_015171394.1, 305 aa), GEI7407_RS11140 (WP_015172271.1, 335 aa)
- GldA, Glycerol dehydrogenase (COG0371; EC 1.1.1.6): GEI7407_RS05805 (WP_015171208.1, 410 aa)
- LldD, Isopentenyl-diphosphate delta-isomerase (COG1304; EC 5.3.3.2): GEI7407_RS00550 (WP_015170182.1, 353 aa), GEI7407_RS01120 (WP_041268575.1, 387 aa)
- Dxr, 1-deoxy-D-xylulose 5-phosphate reductoisomerase (COG0743; EC 1.1.1.267): GEI7407_RS06360 (WP_015171312.1, 398 aa)
- IspA, Geranylgeranyl pyrophosphate synthase (COG0142; EC 2.5.1.10): GEI7407_RS04680 (WP_015170979.1, 323 aa), GEI7407_RS06805 (WP_015171401.1, 315 aa)
- IspD, 2-C-methyl-D-erythritol 4-phosphate cytidylyltransferase (COG1211; EC 2.7.7.60): GEI7407_RS16105 (WP_015173267.1, 231 aa)
- IspE, 4-diphosphocytidyl-2-C-methyl-D-erythritol 2-phosphate synthase (COG1947; EC 2.7.1.148): GEI7407_RS15145 (WP_015173079.1, 315 aa)
- IspF, 2-C-methyl-D-erythritol 2,4-cyclodiphosphate synthase (COG0245; EC 4.6.1.12): GEI7407_RS01930 (WP_015170438.1, 159 aa)
- IspG, 4-hydroxy-3-methylbut-2-enyl diphosphate synthase IspG/GcpE (COG0821; EC 1.17.7.1;EC 1.17.7.3): GEI7407_RS00620 (WP_015170193.1, 407 aa)
- IspH, 4-Hydroxy-3-methylbut-2-enyl diphosphate reductase IspH (COG0761; EC 1.17.7.4): GEI7407_RS17015 (WP_015173447.1, 402 aa)
Not found in this genome: DAK1 (COG2376), PksG (COG3425), HMG1 (COG1257), ERG12 (COG1577), ERG8 (COG3890), MVD1 (COG3407), Idi (COG1443)
